# O-Antigen nucleotide sugar biosynthesis - Planococcus liqunii
KEGG pathway pliq00541
Organism: Planococcus liqunii (Prokaryotes > Bacteria > Bacilli > Planococcus)
Projected from a reference pathway through KEGG orthologs, so not all of it need apply to this organism.
Only part of this genome's gene assignments is listed here.
Class: Metabolism > Glycan biosynthesis and metabolism

UDP-L-FucNAc biosynthesis, UDP-GlcNAc => UDP-L-FucNAc (module M00923, complete in this genome)
(1) UDP-N-acetyl-alpha-D-glucosamine => UDP-2-acetamido-2,6-dideoxy-beta-L-arabino-hexos-4-ulose. UDP-N-acetyl-alpha-D-glucosamine <=> UDP-2-acetamido-2,6-dideoxy-beta-L-arabino-hexos-4-ulose + H2O (R09697, EC 4.2.1.115). Catalysed by UDP-N-acetylglucosamine 4,6-dehydratase: QWY22_15105.
(2) UDP-2-acetamido-2,6-dideoxy-beta-L-arabino-hexos-4-ulose <=> UDP-2-acetamido-2,6-dideoxy-beta-L-lyxo-4-hexulose (R12553, EC 1.1.1.367). Catalysed by UDP-2-acetamido-2,6-beta-L-arabino-hexul-4-ose reductase: QWY22_15100.
(3) UDP-2-acetamido-2,6-dideoxy-beta-L-lyxo-4-hexulose => UDP-2-acetamido-2,6-dideoxy-beta-L-talose. UDP-2-acetamido-2,6-dideoxy-beta-L-lyxo-4-hexulose + NADPH + H+ <=> UDP-2-acetamido-2,6-dideoxy-beta-L-talose + NADP+ (R12552, EC 1.1.1.367). Catalysed by UDP-2-acetamido-2,6-beta-L-arabino-hexul-4-ose reductase: QWY22_15100.
(4) UDP-2-acetamido-2,6-dideoxy-beta-L-talose <=> UDP-N-acetyl-beta-L-fucosamine (R10676, EC 5.1.3.28). Catalysed by UDP-N-acetyl-L-fucosamine synthase: wecB (QWY22_15095).

UDP-ManNAcA biosynthesis, UDP-GlcNAc => UDP-ManNAcA (module M01014, complete in this genome)
(1) UDP-N-acetyl-alpha-D-glucosamine <=> UDP-N-acetyl-D-mannosamine (R00420, EC 5.1.3.14). Catalysed by UDP-N-acetylglucosamine 2-epimerase (non-hydrolysing): wecB (QWY22_14650).
(2) UDP-N-acetyl-D-mannosamine => UDP-N-acetyl-D-mannosaminouronate. UDP-N-acetyl-D-mannosamine + 2 NAD+ + H2O <=> UDP-N-acetyl-D-mannosaminouronate + 2 NADH + 2 H+ (R03317, EC 1.1.1.336). Catalysed by UDP-N-acetyl-D-mannosaminuronic acid dehydrogenase: QWY22_14655.

UDP-GalNAcA biosynthesis, UDP-GlcNAc => UDP-GalNAcA (module M01036, partly present)
(1) UDP-N-acetyl-alpha-D-glucosamine => UDP-N-acetyl-2-amino-2-deoxy-D-glucuronate. UDP-N-acetyl-alpha-D-glucosamine + 2 NAD+ + H2O <=> UDP-N-acetyl-2-amino-2-deoxy-D-glucuronate + 2 NADH + 2 H+ (R00421, EC 1.1.1.136). Catalysed by UDP-N-acetyl-D-glucosamine/UDP-N-acetyl-D-galactosamine dehydrogenase: QWY22_14470.
(2) UDP-N-acetyl-2-amino-2-deoxy-D-glucuronate <=> UDP-N-acetyl-D-galactosaminuronic acid. Reaction R08706.
(3) From the substrate of step 1: UDP-N-acetyl-alpha-D-glucosamine => UDP-N-acetyl-D-galactosamine. Reaction R00418.
(4) UDP-N-acetyl-D-galactosamine => UDP-N-acetyl-D-galactosaminuronic acid. UDP-N-acetyl-D-galactosamine + 2 NAD+ + H2O <=> UDP-N-acetyl-D-galactosaminuronic acid + 2 NADH + 2 H+ (R06894, EC 1.1.1.-). Catalysed by UDP-N-acetyl-D-glucosamine/UDP-N-acetyl-D-galactosamine dehydrogenase: QWY22_14470.

Further reactions
  UDP-N-acetyl-alpha-D-glucosamine => UDP-2-acetamido-4-dehydro-2,6-dideoxyglucose. UDP-N-acetyl-alpha-D-glucosamine <=> UDP-2-acetamido-4-dehydro-2,6-dideoxyglucose + H2O (R10266, EC 4.2.1.135). Catalysed by UDP-N-acetylglucosamine 4,6-dehydratase: QWY22_14285, QWY22_14925, QWY22_15135.
  UDP-glucose => UDP-glucuronate. UDP-glucose + H2O + 2 NAD+ <=> UDP-glucuronate + 2 NADH + 2 H+ (R00286, EC 1.1.1.22). Catalysed by UDPglucose 6-dehydrogenase: QWY22_14895, QWY22_15065.
  N-Acetylneuraminate => N-Acetyl-D-mannosamine. N-Acetylneuraminate <=> N-Acetyl-D-mannosamine + Pyruvate (R01811, EC 4.1.3.3). Catalysed by N-acetylneuraminate lyase: QWY22_14785.
  D-Glucose 1-phosphate <=> UDP-glucose. UTP + D-Glucose 1-phosphate <=> Diphosphate + UDP-glucose (R00289, EC 2.7.7.9). Catalysed by UTP--glucose-1-phosphate uridylyltransferase: galU (QWY22_14855), galU (QWY22_14940), galU (QWY22_15055).
  N-Acetyl-alpha-D-glucosamine 1-phosphate => UDP-N-acetyl-alpha-D-glucosamine. UTP + N-Acetyl-alpha-D-glucosamine 1-phosphate <=> Diphosphate + UDP-N-acetyl-alpha-D-glucosamine (R00416, EC 2.7.7.23). Catalysed by bifunctional UDP-N-acetylglucosamine pyrophosphorylase / glucosamine-1-phosphate N-acetyltransferase: glmU (QWY22_00260).

Modules complete in this genome
  UDP-L-FucNAc biosynthesis, UDP-GlcNAc => UDP-L-FucNAc (M00923)
  UDP-ManNAcA biosynthesis, UDP-GlcNAc => UDP-ManNAcA (M01014)
